RNA processing > RNA 3'-end processing > mRNA polyadenylation > Cleavage Factor II (CF-IIm) complex > component Clp1
Coffea canephora, MapMan bin assignment (PLAZA 5.0)

Identifier: 16.3.1.5.1
Parent bin: RNA processing > RNA 3'-end processing > mRNA polyadenylation > Cleavage Factor II (CF-IIm) complex

Genes assigned to this bin (1):
- Cc08_g10980
